A KEGG organism pathway
Organism: Leisingera caerulea (Prokaryotes > Bacteria > Alphaproteobacteria > Leisingera)
Projected from a reference pathway through KEGG orthologs, so not all of it need apply to this organism.

[Reactions]
L-Aspartate => 4-Phospho-L-aspartate. ATP + L-Aspartate <=> ADP + 4-Phospho-L-aspartate (R00480, EC 2.7.2.4). Catalysed by aspartate kinase: K3721_04220, K3721_05475.
Sulfate => Adenylyl sulfate. ATP + Sulfate <=> Diphosphate + Adenylyl sulfate (R00529, EC 2.7.7.4). Catalysed by sulfate adenylyltransferase: K3721_04725.
Pyruvate + L-Aspartate 4-semialdehyde => (2S,4S)-4-Hydroxy-2,3,4,5-tetrahydrodipicolinate. L-Aspartate 4-semialdehyde + Pyruvate <=> (2S,4S)-4-Hydroxy-2,3,4,5-tetrahydrodipicolinate + H2O (R10147, EC 4.3.3.7). Catalysed by 4-hydroxy-tetrahydrodipicolinate synthase: dapA (K3721_01990), K3721_20035.
(2S,4S)-4-Hydroxy-2,3,4,5-tetrahydrodipicolinate => 2,3,4,5-Tetrahydrodipicolinate. 2,3,4,5-Tetrahydrodipicolinate + NAD+ + H2O <=> (2S,4S)-4-Hydroxy-2,3,4,5-tetrahydrodipicolinate + NADH + H+ (R04198, EC 1.17.1.8). Catalysed by 4-hydroxy-tetrahydrodipicolinate reductase: dapB (K3721_00025).
(2S,4S)-4-Hydroxy-2,3,4,5-tetrahydrodipicolinate => 2,3,4,5-Tetrahydrodipicolinate. 2,3,4,5-Tetrahydrodipicolinate + NADP+ + H2O <=> (2S,4S)-4-Hydroxy-2,3,4,5-tetrahydrodipicolinate + NADPH + H+ (R04199, EC 1.17.1.8). Catalysed by 4-hydroxy-tetrahydrodipicolinate reductase: dapB.

[Other genes on the map]
K3721_16400: aspartate-semialdehyde dehydrogenase [K00133; EC 1.2.1.11]

The pathway described above: Monobactam biosynthesis - Leisingera caerulea
KEGG pathway lcae00261
Class: Metabolism > Biosynthesis of other secondary metabolites
